Organism: Lotus japonicus
Source: MapMan bin assignment (MapMan store resource 543)

Genes assigned to this bin (1):
- lotjagi1g1v0022900

MapMan bin: Cell division > meiotic recombination > meiotic crossover > class I interference-sensitive crossover pathway > PP4 phosphatase complex > catalytic component PPX/HCR
Identifier: 13.3.5.1.11.1
Parent bin: Cell division > meiotic recombination > meiotic crossover > class I interference-sensitive crossover pathway > PP4 phosphatase complex
